One subsystem of KBase model GCF_000217715.1, a genome-scale metabolic model of Halopiger xanaduensis SH-6: 35 reactions and 24 genes.
The model file names no subsystems; reactions are grouped by the subsystem or pathway that their identifiers have in BiGG, VMH, KEGG or MetaCyc, so a group may be only a fragment of its pathway.

1. Uroporphyrinogen I carboxy-lyase, EC 4.1.1.37
   4 H+ + UroporphyrinogenI <=> 4 CO2 + CoproporphyrinogenI  (cytosol)
   Genes: hemE

2. S-Adenosyl-L-methionine:precorrin-4 C20-methyltransferase, EC 2.1.1.130
   S-Adenosyl-L-methionine + Precorrin 2 <=> S-Adenosyl-homocysteine + H+ + Precorrin 3A  (cytosol)
   Genes: HALXA_RS10315

3. cobalt-precorrin-4 methyltransferase, EC 2.1.1.133
   S-Adenosyl-L-methionine + Cobalt-precorrin 4 <=> S-Adenosyl-homocysteine + H+ + Cobalt-precorrin 5  (cytosol)
   Genes: HALXA_RS10320

4. S-adenosyl-L-methionine:precorrin-4 C11 methyltransferase, EC 2.1.1.133
   S-Adenosyl-L-methionine + Precorrin 4 <=> S-Adenosyl-homocysteine + H+ + Precorrin 5  (cytosol)
   Genes: HALXA_RS10320

5. S-Adenosyl-L-methionine:precorrin-3B C17-methyltransferase, EC 2.1.1.131
   S-Adenosyl-L-methionine + Precorrin 3B <=> S-Adenosyl-homocysteine + 2 H+ + Precorrin 4  (cytosol)
   Genes: cobJ and HALXA_RS11040

6. precorrin-3B C17-methyltransferase, EC 2.1.1.131
   S-Adenosyl-L-methionine + Cobalt-precorrin 3 <=> S-Adenosyl-homocysteine + Cobalt-precorrin 4  (cytosol)
   Genes: cobJ and HALXA_RS11040

7. ATP:cob(I)yrinic acid-a,c-diamide Cobeta-adenosyltransferase, EC 2.5.1.17
   ATP + H+ + Cob(I)yrinate diamide <=> Triphosphate + Adenosyl cobyrinate diamide  (cytosol)
   Genes: HALXA_RS12210

8. ATP:cobinamide Cobeta-adenosyltransferase, EC 2.5.1.17
   ATP + H+ + Cobinamide <=> Triphosphate + Adenosyl cobinamide  (cytosol)
   Genes: HALXA_RS12210

9. adenosylcobinamide amidohydrolase, EC 3.5.1.90
   1-Aminopropan-2-ol + Adenosylcobyric acid <=> H2O + Adenosyl cobinamide  (cytosol)
   Genes: HALXA_RS07635

10. adenosylcobyric acid:(R)-1-aminopropan-2-ol ligase (ADP-forming), EC 6.3.1.10
   ATP + 1-Aminopropan-2-ol + Adenosylcobyric acid <=> ADP + Phosphate + H+ + Adenosyl cobinamide  (cytosol)
   Genes: cbiB

11. Adenosyl cobinamide kinase, EC 2.7.1.156
   ATP + Adenosyl cobinamide => ADP + H+ + Adenosyl cobinamide phosphate  (cytosol)

12. adenosylcobyric acid:(R)-1-aminopropan-2-yl phosphate ligase, EC 6.3.1.10
   ATP + (R)-1-Aminopropan-2-yl phosphate + Adenosylcobyric acid <=> ADP + Phosphate + H+ + Adenosyl cobinamide phosphate  (cytosol)
   Genes: cbiB

13. Adenosyl cobinamide phosphate guanyltransferase, EC 2.7.7.62
   GTP + Adenosyl cobinamide phosphate => PPi + H+ + Adenosylcobinamide-GDP  (cytosol)

14. Adenosylcobalamin 5'-phosphate synthase, EC 2.7.8.26
   alpha-Ribazole + Adenosylcobinamide-GDP <=> H+ + GMP + Calomide  (cytosol)
   Genes: cobS

15. adenosylcobyric acid synthase (glutamine-hydrolysing), EC 6.3.5.10
   4 H2O + 4 ATP + 4 L-Glutamine + Adenosyl cobyrinate diamide <=> 4 ADP + 4 Phosphate + 4 L-Glutamate + 4 H+ + Adenosylcobyric acid  (cytosol)
   Genes: HALXA_RS12235

16. L-Glutamate:tRNA(Glu) ligase (AMP-forming), EC 6.1.1.17, 6.1.1.24
   ATP + L-Glutamate + tRNA-Glu => PPi + AMP + H+ + L-Glutamyl-tRNA-Glu  (cytosol)
   Genes: HALXA_RS00205

17. L-glutamate-semialdehyde: NADP+ oxidoreductase(L-glutamyl-tRNA(Glu)-forming), EC 1.2.1.70
   NADPH + H+ + L-Glutamyl-tRNA-Glu <=> NADP + L-Glutamate1-semialdehyde + tRNA-Glu  (cytosol)
   Genes: hemA

18. (S)-4-Amino-5-oxopentanoate 4,5-aminomutase, EC 5.4.3.8
   5-Aminolevulinate <=> L-Glutamate1-semialdehyde  (cytosol)
   Genes: HALXA_RS04070

19. 5-aminolevulinate hydro-lyase (adding 5-aminolevulinate and cyclizing; porphobilinogen-forming), EC 4.2.1.24
   2 5-Aminolevulinate => 2 H2O + H+ + Porphobilinogen  (cytosol)
   Genes: hemB

20. porphobilinogen:(4-[2-carboxyethyl]-3-[carboxymethyl]pyrrol-2-yl)methyltransferase (hydrolysing), EC 2.5.1.61, 4.3.1.8
   H2O + 4 Porphobilinogen => 4 NH3 + Hydroxymethylbilane  (cytosol)
   Genes: hemC

21. Hydroxymethylbilane hydro-lyase(cyclizing), EC 4.2.1.75
   Hydroxymethylbilane <=> H2O + UroporphyrinogenIII  (cytosol)
   Genes: HALXA_RS04040

22. Uroporphyrinogen-III carboxy-lyase, EC 4.1.1.37
   4 H+ + UroporphyrinogenIII <=> 4 CO2 + CoproporphyrinogenIII  (cytosol)
   Genes: hemE

23. Coproporphyrinogen:oxygen oxidoreductase(decarboxylating), EC 1.3.3.3
   O2 + 2 H+ + CoproporphyrinogenIII => 2 H2O + 2 CO2 + ProtoporphyrinogenIX  (cytosol)

24. Protoporphyrinogen-IX:oxygen oxidoreductase, EC 1.3.3.4
   3 O2 + 2 ProtoporphyrinogenIX <=> 6 H2O + 2 Protoporphyrin  (cytosol)
   Genes: hemG

25. protoheme ferro-lyase (protoporphyrin-forming), EC 4.99.1.1
   Protoporphyrin + Fe2+ <=> Heme + 2 H+  (cytosol)
   Genes: hemH

26. protoheme IX farnesyltransferase, EC 2.5.1.-
   H2O + Heme + Farnesyldiphosphate <=> PPi + H+ + hemeO  (cytosol)
   Genes: HALXA_RS09570

27. L-threonine-O-3-phosphate carboxy-lyase, EC 4.1.1.81
   H+ + L-Threonine phosphate => CO2 + (R)-1-Aminopropan-2-yl phosphate  (cytosol)
   Genes: cobD

28. precorrin-8X methylmutase, EC 5.4.1.2, 5.4.99.60
   2 H+ + Cobalt-precorrin 8 <=> Cobyrinate  (cytosol)
   Genes: HALXA_RS10280

29. Fe(II):oxygen oxidoreductase, EC 1.16.3.1
   O2 + 4 H+ + 4 Fe2+ <=> 2 H2O + 4 fe3  (cytosol)
   Genes: dpsA and dpsA

30. Nicotinate-nucleotide:dimethylbenzimidazole phospho-D-ribosyltransferase, EC 2.4.2.21
   Nicotinate ribonucleotide + Dimethylbenzimidazole <=> H+ + Niacin + alpha-Ribazole 5'-phosphate  (cytosol)
   Genes: HALXA_RS07645

31. alpha-ribazole 5-phosphate phosphatase, EC 3.1.3.73
   H2O + alpha-Ribazole 5'-phosphate => Phosphate + alpha-Ribazole  (cytosol)

32. Precorrin 8X 11,12-methylmutase, EC 5.4.1.2, 5.4.99.61
   3 H+ + Precorrin 8 <=> Hydrogenobyrinate  (cytosol)
   Genes: HALXA_RS10280

33. S-Adenosyl-L-methionine:uroporphyrin-III C-methyltransferase, EC 1.3.1.76
   NAD + Precorrin 2 => NADH + 2 H+ + Sirohydrochlorin  (cytosol)

34. sirohydrochlorin cobalt-lyase, EC 4.99.1.3
   Co2+ + Sirohydrochlorin <=> 2 H+ + Cobalt-precorrin 2  (cytosol)
   Genes: HALXA_RS11020

35. S-Adenosyl-L-methionine:uroporphyrin-III C-methyltransferase, EC 4.99.1.4
   Sirohydrochlorin + Fe2+ => 2 H+ + Siroheme  (cytosol)

Subsystem: Porphyrin and chlorophyll metabolism